Organism: Pseudovirgaria hyperparasitica. Proteins placed by automatic annotation (unreviewed entries).

Sub-pathway: L-glutamate from L-proline
Step 2 of 2: L-glutamate gamma-semialdehyde dehydrogenase (EC 1.2.1.88). Genes: EJ05DRAFT_434279 (A0A6A6WJM0)
  L-glutamate 5-semialdehyde + NAD(+) + H2O = L-glutamate + NADH + 2 H(+) [RHEA:30235]

Pathway: L-proline degradation into L-glutamate (amino-acid degradation) in Pseudovirgaria hyperparasitica.
